23S rRNA modification in Haloglomus halophilum ZY41

Genome GCF_024298885.1 (Euryarchaeota); 1 of 12 orthologous groups present.

- RlmE, 23S rRNA U2552 (ribose-2'-O)-methylase RlmE/FtsJ (COG0293; EC 2.1.1.166): NL114_RS07620 (WP_254824190.1, 280 aa)
Not found in this genome: RlmF (COG3129), RlmH (COG1576), RlmJ (COG2961), RlmK (COG1092), RlmL (COG0116), RlmM (COG2933), RlmN (COG0820), RlhA (COG0826), RluA (COG0564), MrnC (COG1939), YhaM (COG3481)
